Quinolate metabolism in Bubo bubo

Class: Secondary metabolite metabolism. Proteins placed by automatic annotation (unreviewed entries).

Member: aminocarboxymuconate-semialdehyde decarboxylase (EC 4.1.1.45). Genes: ENSBOBG00000009372.1 (A0A8C0F718)
  (2Z,4Z)-2-amino-3-carboxymuconate 6-semialdehyde + H(+) = 2-aminomuconate 6-semialdehyde + CO2 [RHEA:16557]
